Pathway: Nucleotide excision repair - Pseudomonas agarici
KEGG pathway pagb03420
Organism: Pseudomonas agarici (Prokaryotes > Bacteria > other Gammaproteobacteria > Pseudomonas)
Projected from a reference pathway through KEGG orthologs, so not all of it need apply to this organism.
Only part of this genome's gene assignments is listed here.
Class: Genetic Information Processing > Replication and repair

[Genes]
- AWM79_21295: DNA ligase (NAD(+)) LigA [K01972; EC 6.5.1.2]
- AWM79_13115: DNA polymerase I [K02335; EC 2.7.7.7]
- uvrD (AWM79_13905): ATP-dependent DNA helicase UvrD/PcrA/SRS2 [K03657; EC 5.6.2.4]
- uvrC (AWM79_14860): excinuclease ABC subunit C [K03703]
